Type IVB secretion/DNA transfer system in Anaeromyxobacter dehalogenans 2CP-1

Genome GCF_000022145.1 (Myxococcota); 1 of 7 orthologous groups present.

- DotG, Type IVB secretion/DNA transfer system protein DotG/IcmE, contains pentapeptide repeats (COG1357): A2CP1_RS06575 (WP_041450460.1, 1047 aa), A2CP1_RS10615 (WP_012633305.1, 462 aa)
Not found in this genome: DotC (COG6034), DotD (COG6035), DotE (COG6036), DotF (COG6037), DotH (COG6038), DotN (COG6039)
